A KEGG organism pathway
Organism: Orbus wheelerorum (Prokaryotes > Bacteria > other Gammaproteobacteria > Orbus)
The steps and any description are KEGG's general ones. This genome's genes are matched to them by orthology.

Reactions
  L-Tyrosine <=> 3-(4-Hydroxyphenyl)pyruvate. L-Tyrosine + 2-Oxoglutarate <=> 3-(4-Hydroxyphenyl)pyruvate + L-Glutamate (R00734, EC 2.6.1.1, 2.6.1.57, 2.6.1.9). Catalysed by aspartate aminotransferase: RHO14_00295; histidinol-phosphate aminotransferase: RHO14_01340, hisC (RHO14_09240); aromatic-amino-acid transaminase: RHO14_10585.
  Succinate semialdehyde => Succinate. Succinate semialdehyde + NAD+ + H2O <=> Succinate + NADH + H+ (R00713, EC 1.2.1.16). Catalysed by succinate-semialdehyde dehydrogenase / glutarate-semialdehyde dehydrogenase: RHO14_05530.
  Succinate semialdehyde => Succinate. Succinate semialdehyde + NADP+ + H2O <=> Succinate + NADPH + H+ (R00714, EC 1.2.1.16, 1.2.1.79). Catalysed by succinate-semialdehyde dehydrogenase / glutarate-semialdehyde dehydrogenase: RHO14_05530.
  3,4-Dihydroxyphenylethyleneglycol <=> 3,4-Dihydroxymandelaldehyde. 3,4-Dihydroxyphenylethyleneglycol + NAD+ <=> 3,4-Dihydroxymandelaldehyde + NADH + H+ (R04880, EC 1.1.1.1). Catalysed by acetaldehyde dehydrogenase / alcohol dehydrogenase: adhE (RHO14_12365); alcohol dehydrogenase, propanol-preferring: adhP (RHO14_11910).

This pathway is Tyrosine metabolism - Orbus wheelerorum.
KEGG pathway owh00350
Class: Metabolism > Amino acid metabolism
